Protoheme biosynthesis in Rhizomicrobium palustre

Class: Porphyrin-containing compound metabolism. Proteins placed by automatic annotation (unreviewed entries).

Sub-pathway: protoheme from protoporphyrin-IX
Step 1 of 1: protoporphyrin ferrochelatase (EC 4.98.1.1); coproporphyrin ferrochelatase (EC 4.99.1.9). Genes: hemH (FHS83_001499, A0A846MYK6)
  heme b + 2 H(+) = protoporphyrin IX + Fe(2+) [RHEA:22584]
  Fe-coproporphyrin III + 2 H(+) = coproporphyrin III + Fe(2+) [RHEA:49572]
